Menaquinone biosynthesis in Proteus mirabilis HI4320

Genome GCF_000069965.1 (Gammaproteobacteria); 10 of 12 orthologous groups present.

- MenF, Isochorismate synthase (COG1169; EC 5.4.4.2): PMI_RS08570 (WP_012368099.1, 442 aa)
- MenD, 2-succinyl-5-enolpyruvyl-6-hydroxy-3-cyclohexene-1-carboxylate synthase (COG1165; EC 2.2.1.9): PMI_RS08565 (WP_012368098.1, 561 aa)
- MenH, 2-succinyl-6-hydroxy-2,4-cyclohexadiene-1-carboxylate synthase (COG0596; EC 4.2.99.20): PMI_RS02690 (WP_012367655.1, 261 aa), PMI_RS03960 (WP_004247020.1, 285 aa), PMI_RS08560 (WP_004243671.1, 255 aa), PMI_RS14455 (WP_012368553.1, 261 aa)
- MenC, O-succinylbenzoate synthase (COG1441; EC 4.2.1.113): PMI_RS08550 (WP_004243667.1, 323 aa)
- MenE/FadK, O-succinylbenzoic acid-CoA ligase (COG0318; EC 6.2.1.26): PMI_RS01780 (WP_086935843.1, 719 aa), PMI_RS05625 (WP_004242778.1, 562 aa), PMI_RS08545 (WP_012368097.1, 474 aa), PMI_RS13090 (WP_012368455.1, 518 aa)
- MenB, 1,4-dihydroxy-2-naphthoyl-CoA synthase (COG0447; EC 4.1.3.36): PMI_RS08555 (WP_004243669.1, 285 aa)
- FadM, 1,4-dihydroxy-2-naphthoyl-CoA hydrolase (COG0824; EC 3.1.2.28): PMI_RS00585 (WP_004245082.1, 135 aa), PMI_RS02850 (WP_004247549.1, 131 aa)
- MenA, 1,4-dihydroxy-2-naphthoate polyprenyltransferase (COG1575; EC 2.5.1.74): PMI_RS15895 (WP_004249712.1, 305 aa)
- Add, 6-amino-6-deoxyfutalosine deaminase (COG1816; EC 3.5.4.40): PMI_RS06270 (WP_004248098.1, 333 aa)
- MtnN, Futalosine hydrolase (COG0775; EC 3.2.2.26): PMI_RS01030 (WP_004244989.1, 235 aa), PMI_RS05885 (WP_012367909.1, 483 aa)
Not found in this genome: MqnA (COG1427), MqnD (COG2107)
